Solute transport > carrier-mediated transport > phosphate transporter (PHT2)
Chenopodium quinoa, MapMan bin assignment (PLAZA 5.0)

Identifier: 24.2.17
Parent bin: Solute transport > carrier-mediated transport

Genes assigned to this bin (2):
- LOC110709363 (inorganic phosphate transporter 2-1, chloroplastic-like)
- LOC110712580 (inorganic phosphate transporter 2-1, chloroplastic-like)
